UMP biosynthesis via salvage pathway in Tigriopus californicus

Class: Pyrimidine metabolism. Proteins placed by automatic annotation (unreviewed entries).

Sub-pathway: UMP from uridine
Step 1 of 1: uridine/cytidine kinase (EC 2.7.1.48). Genes: TCAL_04898 (A0A553NDJ6), TCAL_06116 (A0A553NYR5)
  cytidine + ATP = CMP + ADP + H(+) [RHEA:24674]
  uridine + ATP = UMP + ADP + H(+) [RHEA:16825]
